Tetrahydrofolate biosynthesis in Butyrivibrio proteoclasticus

Class: Cofactor biosynthesis. Proteins placed by automatic annotation (unreviewed entries).

Other members. Genes: SAMN04487928_12823 (A0A1I5X569)
